MapMan bin: RNA processing > RNA surveillance > exosome complex > associated co-factor activities > regulatory cofactor (RST1)
Species: Allium sativum
Database: MapMan bin assignment (PLAZA 5.0)
Identifier: 16.4.1.2.7
Parent bin: RNA processing > RNA surveillance > exosome complex > associated co-factor activities

Genes assigned to this bin (1):
- Asa8G05404
